MapMan bin: Protein homeostasis > ubiquitin-proteasome system > ubiquitin-fold protein deconjugation > RUB deconjugation > COP9 signalosome complex > component CSN2
Species: Anthoceros agrestis
Database: MapMan bin assignment (PLAZA 5.0)
Identifier: 19.2.3.3.1.2
Parent bin: Protein homeostasis > ubiquitin-proteasome system > ubiquitin-fold protein deconjugation > RUB deconjugation > COP9 signalosome complex

Genes assigned to this bin (1):
- AagrBONN_evm.TU.Sc2ySwM_344.3619
